Fructose and mannose metabolism in Bradyrhizobium erythrophlei GAS138
Subsystem of EMBL GEMs Bradyrhizobium erythrophlei GAS138, a genome-scale metabolic model of Bradyrhizobium erythrophlei GAS138. It holds 3 reactions and 3 genes.
The model file names no subsystems; reactions are grouped by the subsystem or pathway that their identifiers have in BiGG, VMH, KEGG or MetaCyc, so a group may be only a fragment of its pathway.

1. D Fructose 1 phosphate D glyceraldehyde 3 phosphate lyase (FBA2), EC 4.1.2.13
   D-Fructose 1-phosphate <=> Dihydroxyacetone phosphate + D-Glyceraldehyde  (cytosol)
   Genes: WP_079605560.1

2. Mannose 1 phosphate guanylyltransferase (MAN1PT), EC 2.7.7.13
   GTP + H+ + D-Mannose 1-phosphate => GDP-D-mannose + Diphosphate  (cytosol)
   Genes: WP_079606490.1

3. D sorbitol dehydrogenase  D fructose producing (SBTD_D2), EC 1.1.1.15
   NAD+ + D-Sorbitol => D-Fructose + H+ + NADH  (cytosol)
   Genes: WP_079604541.1